MapMan bin: Phytohormone action > auxin > conjugation and degradation
Species: Oryza sativa ssp. indica
Database: MapMan bin assignment (PLAZA 5.0)
Identifier: 11.2.3
Parent bin: Phytohormone action > auxin
Child terms with annotated genes: Phytohormone action > auxin > conjugation and degradation > indole-3-acetic acid-amido synthetase (5); Phytohormone action > auxin > conjugation and degradation > indole-3-acetic acid carboxyl methyltransferase (MES17) (3); Phytohormone action > auxin > conjugation and degradation > SAM dependent carboxyl methyltransferase (IAMT1) (2); Phytohormone action > auxin > conjugation and degradation > indole-3-acetic acid dioxygenase (2)

Phytohormone action > auxin > conjugation and degradation > indole-3-acetic acid-amido synthetase (5):
- OsR498G0102051900.01
- OsR498G0102114500.01
- OsR498G0511116600.01
- OsR498G0714622800.01
- OsR498G0714682600.01

Phytohormone action > auxin > conjugation and degradation > indole-3-acetic acid carboxyl methyltransferase (MES17) (3):
- OsR498G1220836400.01
- OsR498G1119329700.01
- OsR498G1220836800.01

Phytohormone action > auxin > conjugation and degradation > SAM dependent carboxyl methyltransferase (IAMT1) (2):
OsR498G0409445400.01, OsR498G0612281500.01

Phytohormone action > auxin > conjugation and degradation > indole-3-acetic acid dioxygenase (2):
- OsR498G0204218000.01
- OsR498G0408760000.01
